Pathway: Inositol phosphate metabolism - Miniopterus natalensis (Natal long-fingered bat)
KEGG pathway mna00562
Organism: Miniopterus natalensis (Natal long-fingered bat) (Eukaryotes > Animals > Mammals > Chiroptera)
Derived from the reference map by orthology, which does not show that the pathway is active here.
Class: Metabolism > Carbohydrate metabolism

## Inositol phosphate metabolism, PI=> PIP2 => Ins(1,4,5)P3 => Ins(1,3,4,5)P4 (module M00130, complete in this genome)
1) 1-Phosphatidyl-D-myo-inositol => 1-Phosphatidyl-1D-myo-inositol 4-phosphate. ATP + 1-Phosphatidyl-D-myo-inositol <=> ADP + 1-Phosphatidyl-1D-myo-inositol 4-phosphate (R03361, EC 2.7.1.67). Catalysed by phosphatidylinositol 4-kinase A: PI4KA (107530543); phosphatidylinositol 4-kinase type 2: PI4K2B (107541232), PI4K2A (107542609); phosphatidylinositol 4-kinase B: PI4KB (107539138).
2) 1-Phosphatidyl-1D-myo-inositol 4-phosphate => 1-Phosphatidyl-D-myo-inositol 4,5-bisphosphate. ATP + 1-Phosphatidyl-1D-myo-inositol 4-phosphate <=> ADP + 1-Phosphatidyl-D-myo-inositol 4,5-bisphosphate (R03469, EC 2.7.1.68). Catalysed by 1-phosphatidylinositol-4-phosphate 5-kinase: PIP5K1C (107525631), PIP5K1B (107538124), PIP5K1A (107539122); phosphatidylinositol-4-phosphate 5-kinase-like protein 1: PIP5KL1 (107535573).
3) 1-Phosphatidyl-D-myo-inositol 4,5-bisphosphate => D-myo-Inositol 1,4,5-trisphosphate. 1-Phosphatidyl-D-myo-inositol 4,5-bisphosphate + H2O <=> D-myo-Inositol 1,4,5-trisphosphate + 1,2-Diacyl-sn-glycerol (R03435, EC 3.1.4.11). Catalysed by phosphatidylinositol phospholipase C, gamma-1: PLCG1 (107542131); phosphatidylinositol phospholipase C, delta: PLCD1 (107524330), PLCD4 (107524764), PLCD3 (107528831); phosphatidylinositol phospholipase C, beta: PLCB4 (107536366), PLCB1 (107536369), PLCB3 (107539797), PLCB2 (107542967); phosphatidylinositol phospholipase C, gamma-2: PLCG2 (107524904); phosphatidylinositol phospholipase C, epsilon: PLCE1 (107543248); phosphatidylinositol phospholipase C, zeta: PLCZ1 (107525326); phosphatidylinositol phospholipase C, eta: PLCH2 (107540155), PLCH1 (107544672).
4) D-myo-Inositol 1,4,5-trisphosphate => 1D-myo-Inositol 1,3,4,5-tetrakisphosphate. ATP + D-myo-Inositol 1,4,5-trisphosphate <=> ADP + 1D-myo-Inositol 1,3,4,5-tetrakisphosphate (R03433, EC 2.7.1.127). Catalysed by 1D-myo-inositol-triphosphate 3-kinase: ITPKB (107528345), ITPKC (107534210), ITPKA (107536548).

## Inositol phosphate metabolism, Ins(1,3,4,5)P4 => Ins(1,3,4)P3 => myo-inositol (module M00131, complete in this genome)
1) 1D-myo-Inositol 1,3,4,5-tetrakisphosphate => 1D-myo-Inositol 1,3,4-trisphosphate. 1D-myo-Inositol 1,3,4,5-tetrakisphosphate + H2O <=> 1D-myo-Inositol 1,3,4-trisphosphate + Orthophosphate (R03430, EC 3.1.3.56). Catalysed by inositol polyphosphate 5-phosphatase INPP5A: INPP5A (107532111); inositol polyphosphate 5-phosphatase INPP5J/K: INPP5J (107526175), INPP5K (107535610).
2) 1D-myo-Inositol 1,3,4-trisphosphate => D-myo-Inositol 3,4-bisphosphate. 1D-myo-Inositol 1,3,4-trisphosphate + H2O <=> D-myo-Inositol 3,4-bisphosphate + Orthophosphate (R03427, EC 3.1.3.57). Catalysed by inositol polyphosphate 1-phosphatase: INPP1 (107539777).
3) D-myo-Inositol 3,4-bisphosphate => 1D-myo-Inositol 3-phosphate. D-myo-Inositol 3,4-bisphosphate + H2O <=> 1D-myo-Inositol 3-phosphate + Orthophosphate (R04372, EC 3.1.3.66). Catalysed by inositol polyphosphate-4-phosphatase: INPP4B (107532527).
4) 1D-myo-Inositol 3-phosphate => myo-Inositol. 1D-myo-Inositol 3-phosphate + H2O <=> myo-Inositol + Orthophosphate (R01187, EC 3.1.3.25). Catalysed by myo-inositol-1(or 4)-monophosphatase: IMPA1 (107539573), IMPA2 (107545376).

## Inositol phosphate metabolism, Ins(1,3,4)P3 => phytate (module M00132, complete in this genome)
1) 1D-myo-Inositol 1,3,4-trisphosphate => 1D-myo-Inositol 1,3,4,6-tetrakisphosphate. ATP + 1D-myo-Inositol 1,3,4-trisphosphate <=> ADP + 1D-myo-Inositol 1,3,4,6-tetrakisphosphate (R03429, EC 2.7.1.159). Catalysed by inositol-1,3,4-trisphosphate 5/6-kinase / inositol-tetrakisphosphate 1-kinase: ITPK1 (107531577).
2) 1D-myo-Inositol 1,3,4,6-tetrakisphosphate => 1D-myo-Inositol 1,3,4,5,6-pentakisphosphate. ATP + 1D-myo-Inositol 1,3,4,6-tetrakisphosphate <=> ADP + 1D-myo-Inositol 1,3,4,5,6-pentakisphosphate (R03478, EC 2.7.1.140). Catalysed by inositol-polyphosphate multikinase: IPMK (107543337).
3) 1D-myo-Inositol 1,3,4,5,6-pentakisphosphate => Phytic acid. Phytic acid + ADP <=> 1D-myo-Inositol 1,3,4,5,6-pentakisphosphate + ATP (R05202, EC 2.7.1.158). Catalysed by inositol-pentakisphosphate 2-kinase: IPPK (107534017).

## Further reactions
* 1-Phosphatidyl-D-myo-inositol => Inositol 1-phosphate. 1-Phosphatidyl-D-myo-inositol + H2O <=> Inositol 1-phosphate + 1,2-Diacyl-sn-glycerol (R03332, EC 3.1.4.11). Catalysed by phosphatidylinositol phospholipase C, gamma-1: PLCG1; phosphatidylinositol phospholipase C, delta: PLCD1, PLCD4, PLCD3; phosphatidylinositol phospholipase C, beta: PLCB4, PLCB1, PLCB3, PLCB2; phosphatidylinositol phospholipase C, gamma-2: PLCG2; phosphatidylinositol phospholipase C, epsilon: PLCE1; phosphatidylinositol phospholipase C, zeta: PLCZ1; phosphatidylinositol phospholipase C, eta: PLCH2, PLCH1.
* Inositol 1-phosphate => myo-Inositol. Inositol 1-phosphate + H2O <=> myo-Inositol + Orthophosphate (R01185, EC 3.1.3.25). Catalysed by myo-inositol-1(or 4)-monophosphatase: IMPA1, IMPA2.
* 3-Oxopropanoate => Acetyl-CoA. 3-Oxopropanoate + CoA + NAD+ <=> Acetyl-CoA + CO2 + NADH + H+ (R00705, EC 1.2.1.18, 1.2.1.27). Catalysed by malonate-semialdehyde dehydrogenase (acetylating) / methylmalonate-semialdehyde dehydrogenase: ALDH6A1 (107533485).
* 3-Oxopropanoate => Acetyl-CoA. 3-Oxopropanoate + CoA + NADP+ <=> Acetyl-CoA + CO2 + NADPH + H+ (R00706, EC 1.2.1.18). Catalysed by malonate-semialdehyde dehydrogenase (acetylating) / methylmalonate-semialdehyde dehydrogenase: ALDH6A1.
* Glycerone phosphate => D-Glyceraldehyde 3-phosphate. D-Glyceraldehyde 3-phosphate <=> Glycerone phosphate (R01015, EC 5.3.1.1). Catalysed by triosephosphate isomerase (TIM): TPI1 (107544005).
* myo-Inositol => D-Glucuronate. myo-Inositol + Oxygen <=> D-Glucuronate + H2O (R01184, EC 1.13.99.1). Catalysed by inositol oxygenase: MIOX (107536055).
* myo-Inositol => 1-Phosphatidyl-D-myo-inositol. CDP-diacylglycerol + myo-Inositol <=> CMP + 1-Phosphatidyl-D-myo-inositol (R01802, EC 2.7.8.11). Catalysed by CDP-diacylglycerol--inositol 3-phosphatidyltransferase: CDIPT (107541477).
* 1-Phosphatidyl-D-myo-inositol => 1-Phosphatidyl-1D-myo-inositol 3-phosphate. ATP + 1-Phosphatidyl-D-myo-inositol <=> ADP + 1-Phosphatidyl-1D-myo-inositol 3-phosphate (R03362, EC 2.7.1.137, 2.7.1.154). Catalysed by phosphatidylinositol 3-kinase: PIK3C3 (107546605); phosphatidylinositol-4-phosphate 3-kinase: PIK3C2G (107525348), PIK3C2B (107539064), PIK3C2A (107546701).
* 1-Phosphatidyl-1D-myo-inositol 3-phosphate => 1-Phosphatidyl-D-myo-inositol. 1-Phosphatidyl-1D-myo-inositol 3-phosphate + H2O <=> 1-Phosphatidyl-D-myo-inositol + Orthophosphate (R03363, EC 3.1.3.64, 3.1.3.67). Catalysed by myotubularin: MTM1 (107544164); phosphatidylinositol-3,4,5-trisphosphate 3-phosphatase and dual-specificity protein phosphatase PTEN: PTEN (107543303).
* Phosphatidylinositol-3,4,5-trisphosphate => 1-Phosphatidyl-D-myo-inositol 4,5-bisphosphate. Phosphatidylinositol-3,4,5-trisphosphate + H2O <=> 1-Phosphatidyl-D-myo-inositol 4,5-bisphosphate + Orthophosphate (R04513, EC 3.1.3.67). Catalysed by phosphatidylinositol-3,4,5-trisphosphate 3-phosphatase and dual-specificity protein phosphatase PTEN: PTEN.
* 1-Phosphatidyl-D-myo-inositol 4,5-bisphosphate => 1-Phosphatidyl-1D-myo-inositol 4-phosphate. 1-Phosphatidyl-D-myo-inositol 4,5-bisphosphate + H2O <=> 1-Phosphatidyl-1D-myo-inositol 4-phosphate + Orthophosphate (R04404, EC 3.1.3.36). Catalysed by inositol polyphosphate 5-phosphatase INPP5B/F: OCRL (107539445), INPP5B (107541563); inositol polyphosphate 5-phosphatase INPP5E: INPP5E (107535529); synaptojanin: SYNJ2 (107527814), SYNJ1 (107533499).
* 1-Phosphatidyl-1D-myo-inositol 4-phosphate => 1-Phosphatidyl-1D-myo-inositol 3,4-bisphosphate. ATP + 1-Phosphatidyl-1D-myo-inositol 4-phosphate <=> ADP + 1-Phosphatidyl-1D-myo-inositol 3,4-bisphosphate (R05795, EC 2.7.1.154). Catalysed by phosphatidylinositol-4-phosphate 3-kinase: PIK3C2G, PIK3C2B, PIK3C2A.
* 1-Phosphatidyl-1D-myo-inositol 3,4-bisphosphate => 1-Phosphatidyl-1D-myo-inositol 3-phosphate. 1-Phosphatidyl-1D-myo-inositol 3,4-bisphosphate + H2O <=> 1-Phosphatidyl-1D-myo-inositol 3-phosphate + Orthophosphate (R07299, EC 3.1.3.66). Catalysed by inositol polyphosphate-4-phosphatase: INPP4B.
* 1-Phosphatidyl-1D-myo-inositol 3-phosphate => 1-Phosphatidyl-1D-myo-inositol 3,5-bisphosphate. ATP + 1-Phosphatidyl-1D-myo-inositol 3-phosphate <=> ADP + 1-Phosphatidyl-1D-myo-inositol 3,5-bisphosphate (R05802, EC 2.7.1.150). Catalysed by 1-phosphatidylinositol-3-phosphate 5-kinase: PIKFYVE (107524720).
* 1-Phosphatidyl-1D-myo-inositol 3,5-bisphosphate => 1-Phosphatidyl-1D-myo-inositol 5-phosphate. 1-Phosphatidyl-1D-myo-inositol 3,5-bisphosphate + H2O <=> 1-Phosphatidyl-1D-myo-inositol 5-phosphate + Orthophosphate (R10928, EC 3.1.3.95). Catalysed by myotubularin: MTM1; myotubularin-related protein 1/2: MTMR2 (107532426), MTMR1 (107544163); myotubularin-related protein 3/4: MTMR3 (107526194), MTMR4 (107535271); myotubularin-related protein 6/7/8: MTMR7 (107534041), MTMR8 (107534894), MTMR6 (107546460); myotubularin-related protein 14: MTMR14 (107534762).
* 1-Phosphatidyl-1D-myo-inositol 5-phosphate => 1-Phosphatidyl-D-myo-inositol 4,5-bisphosphate. ATP + 1-Phosphatidyl-1D-myo-inositol 5-phosphate <=> ADP + 1-Phosphatidyl-D-myo-inositol 4,5-bisphosphate (R05803, EC 2.7.1.149). Catalysed by 1-phosphatidylinositol-5-phosphate 4-kinase: PIP4K2B (107529021), PIP4K2C (107546228), PIP4K2A (107546348).
* 1-Phosphatidyl-D-myo-inositol 4,5-bisphosphate => Phosphatidylinositol-3,4,5-trisphosphate. ATP + 1-Phosphatidyl-D-myo-inositol 4,5-bisphosphate <=> ADP + Phosphatidylinositol-3,4,5-trisphosphate (R04545, EC 2.7.1.153). Catalysed by phosphatidylinositol-4,5-bisphosphate 3-kinase catalytic subunit alpha/beta/delta: PIK3CB (107532628), PIK3CD (107538463), PIK3CA (107541106); phosphatidylinositol-4,5-bisphosphate 3-kinase catalytic subunit gamma: PIK3CG (107530834).
* Phosphatidylinositol-3,4,5-trisphosphate => 1-Phosphatidyl-1D-myo-inositol 3,4-bisphosphate. Phosphatidylinositol-3,4,5-trisphosphate + H2O <=> 1-Phosphatidyl-1D-myo-inositol 3,4-bisphosphate + Orthophosphate (R09827, EC 3.1.3.36, 3.1.3.86). Catalysed by inositol polyphosphate 5-phosphatase INPP5B/F: OCRL, INPP5B; phosphatidylinositol-3,4,5-trisphosphate 5-phosphatase 1: INPP5D (107530717); phosphatidylinositol-3,4,5-trisphosphate 5-phosphatase 2: INPPL1 (107533662); inositol polyphosphate 5-phosphatase INPP5E: INPP5E; synaptojanin: SYNJ2, SYNJ1.
* 1-Phosphatidyl-1D-myo-inositol 3,5-bisphosphate => 1-Phosphatidyl-1D-myo-inositol 3-phosphate. 1-Phosphatidyl-1D-myo-inositol 3,5-bisphosphate + H2O <=> 1-Phosphatidyl-1D-myo-inositol 3-phosphate + Orthophosphate (R12124, EC 3.1.3.-). Catalysed by phosphatidylinositol 3,5-bisphosphate 5-phosphatase: FIG4 (107540713).
* 1-Phosphatidyl-1D-myo-inositol 4-phosphate => 1-Phosphatidyl-D-myo-inositol. 1-Phosphatidyl-1D-myo-inositol 4-phosphate + H2O <=> 1-Phosphatidyl-D-myo-inositol + Orthophosphate (R11680, EC 3.1.3.-). Catalysed by phosphatidylinositol 4-phosphatase: SACM1L (107524256); phosphatidylinositol 4-phosphatase: INPP5F (107532101).
* D-myo-Inositol 1,4,5-trisphosphate => 1D-myo-Inositol 1,4-bisphosphate. D-myo-Inositol 1,4,5-trisphosphate + H2O <=> 1D-myo-Inositol 1,4-bisphosphate + Orthophosphate (R03394, EC 3.1.3.56). Catalysed by inositol polyphosphate 5-phosphatase INPP5A: INPP5A; inositol polyphosphate 5-phosphatase INPP5J/K: INPP5J, INPP5K.
* 1D-myo-Inositol 1,4-bisphosphate => myo-Inositol 4-phosphate. 1D-myo-Inositol 1,4-bisphosphate + H2O <=> myo-Inositol 4-phosphate + Orthophosphate (R03393, EC 3.1.3.57). Catalysed by inositol polyphosphate 1-phosphatase: INPP1.
* myo-Inositol 4-phosphate => myo-Inositol. myo-Inositol 4-phosphate + H2O <=> myo-Inositol + Orthophosphate (R01186, EC 3.1.3.25). Catalysed by myo-inositol-1(or 4)-monophosphatase: IMPA1, IMPA2.
* D-myo-Inositol 1,4,5-trisphosphate => 1D-myo-Inositol 1,4,5,6-tetrakisphosphate. ATP + D-myo-Inositol 1,4,5-trisphosphate <=> ADP + 1D-myo-Inositol 1,4,5,6-tetrakisphosphate (R05800, EC 2.7.1.151). Catalysed by inositol-polyphosphate multikinase: IPMK.
* 1D-myo-Inositol 1,4,5,6-tetrakisphosphate => 1D-myo-Inositol 1,3,4,5,6-pentakisphosphate. ATP + 1D-myo-Inositol 1,4,5,6-tetrakisphosphate <=> ADP + 1D-myo-Inositol 1,3,4,5,6-pentakisphosphate (R05801, EC 2.7.1.151). Catalysed by inositol-polyphosphate multikinase: IPMK.
* 1D-myo-Inositol 1,3,4,5-tetrakisphosphate => D-myo-Inositol 1,4,5-trisphosphate. 1D-myo-Inositol 1,3,4,5-tetrakisphosphate + H2O <=> D-myo-Inositol 1,4,5-trisphosphate + Orthophosphate (R03434, EC 3.1.3.62). Catalysed by multiple inositol-polyphosphate phosphatase / 2,3-bisphosphoglycerate 3-phosphatase: MINPP1 (107543261).
* 1D-myo-Inositol 1,3,4-trisphosphate => 1D-myo-Inositol 1,3,4,5-tetrakisphosphate. ATP + 1D-myo-Inositol 1,3,4-trisphosphate <=> ADP + 1D-myo-Inositol 1,3,4,5-tetrakisphosphate (R03428, EC 2.7.1.159). Catalysed by inositol-1,3,4-trisphosphate 5/6-kinase / inositol-tetrakisphosphate 1-kinase: ITPK1.
* Phytic acid => 1-Diphosinositol pentakisphosphate. ATP + Phytic acid <=> ADP + 1-Diphosinositol pentakisphosphate (R05799, EC 2.7.4.24). Catalysed by inositol-hexakisphosphate/diphosphoinositol-pentakisphosphate 1-kinase: PPIP5K1 (107535968), PPIP5K2 (107544186).
* 1-Diphosinositol pentakisphosphate => 1D-myo-Inositol 1,5-bis(diphosphate) 2,3,4,6-tetrakisphosphate. ATP + 1-Diphosinositol pentakisphosphate <=> ADP + 1D-myo-Inositol 1,5-bis(diphosphate) 2,3,4,6-tetrakisphosphate (R10548, EC 2.7.4.21). Catalysed by inositol-hexakisphosphate 5-kinase: IP6K2 (107529431), IP6K1 (107529459), IP6K3 (107541589).
* Phytic acid => 5-PP-InsP5. ATP + Phytic acid <=> ADP + 5-PP-InsP5 (R09087, EC 2.7.4.21). Catalysed by inositol-hexakisphosphate 5-kinase: IP6K2, IP6K1, IP6K3.
* 5-PP-InsP5 => 1D-myo-Inositol 1,5-bis(diphosphate) 2,3,4,6-tetrakisphosphate. ATP + 5-PP-InsP5 <=> ADP + 1D-myo-Inositol 1,5-bis(diphosphate) 2,3,4,6-tetrakisphosphate (R08964, EC 2.7.4.24). Catalysed by inositol-hexakisphosphate/diphosphoinositol-pentakisphosphate 1-kinase: PPIP5K1, PPIP5K2.
* D-myo-Inositol 1,3-bisphosphate => Inositol 1-phosphate. D-myo-Inositol 1,3-bisphosphate + H2O <=> Inositol 1-phosphate + Orthophosphate (R03330, EC 3.1.3.64). Catalysed by myotubularin: MTM1.
* 1D-myo-Inositol 3,4,5,6-tetrakisphosphate <=> 1D-myo-Inositol 1,3,4,5,6-pentakisphosphate. ATP + 1D-myo-Inositol 3,4,5,6-tetrakisphosphate <=> ADP + 1D-myo-Inositol 1,3,4,5,6-pentakisphosphate (R03479, EC 2.7.1.134). Catalysed by inositol-1,3,4-trisphosphate 5/6-kinase / inositol-tetrakisphosphate 1-kinase: ITPK1.
* D-Glucose 6-phosphate <=> 1D-myo-Inositol 3-phosphate (R07324, EC 5.5.1.4). Catalysed by myo-inositol-1-phosphate synthase: ISYNA1 (107535331).

## Modules complete in this genome
* Inositol phosphate metabolism, PI=> PIP2 => Ins(1,4,5)P3 => Ins(1,3,4,5)P4 (M00130)
* Inositol phosphate metabolism, Ins(1,3,4,5)P4 => Ins(1,3,4)P3 => myo-inositol (M00131)
* Inositol phosphate metabolism, Ins(1,3,4)P3 => phytate (M00132)
